MapMan bin: Lipid metabolism > fatty acid biosynthesis > endoplasmic reticulum-localized fatty acid elongase (FAE) system > very long chain fatty acid elongation
Species: Digitaria exilis
Database: MapMan bin assignment (PLAZA 5.0)
Identifier: 5.1.6.2
Parent bin: Lipid metabolism > fatty acid biosynthesis > endoplasmic reticulum-localized fatty acid elongase (FAE) system
Child terms with annotated genes: Lipid metabolism > fatty acid biosynthesis > endoplasmic reticulum-localized fatty acid elongase (FAE) system > very long chain fatty acid elongation > catalytic protein (CER2) (3)

Lipid metabolism > fatty acid biosynthesis > endoplasmic reticulum-localized fatty acid elongase (FAE) system > very long chain fatty acid elongation > catalytic protein (CER2) (3):
Dexi6B01G0006350, Dexi7B01G0019140, Dexi6A01G0007630
